variegate porphyria pathway
Canis lupus familiaris, Rat Genome Database Pathway Ontology annotations

One of several liver porphyrias, all resulting from alterations in the heme biosynthetic pathway. Here, the deficient enzyme is protoporphyrinogen oxidase.

Identifier: PW:0001785
Synonyms: porphyria variegata disease pathway; protocoproporphyria pathway; protoporphyrinogen oxidase deficiency pathway
Parent terms: is a hepatic porphyria pathway
Evidence codes: ISO sequence orthology

Genes annotated directly: ISO from SMPDB (14):
UROD, BLVRA, FECH, LOC608550, HMBS, PPOX, ALAS1, COX10, GUSB, UROS, HMOX1, ALAD, COX15, CPOX
